Organism: Marinobacter fuscus. Proteins placed by automatic annotation (unreviewed entries).

Member: molybdopterin synthase (EC 2.8.1.12). Genes: C7H09_03455 (A0A2T1KQG4)
  2 [molybdopterin-synthase sulfur-carrier protein]-C-terminal-Gly-aminoethanethioate + cyclic pyranopterin phosphate + H2O = molybdopterin + 2 [molybdopterin-synthase sulfur-carrier protein]-C-terminal Gly-Gly + 2 H(+) [RHEA:26333]
Member: molybdopterin molybdotransferase (EC 2.10.1.1). Genes: C7H09_03465 (A0A2T1KQH3)
  adenylyl-molybdopterin + molybdate = Mo-molybdopterin + AMP + H(+) [RHEA:35047]
Member: GTP 3',8-cyclase (EC 4.1.99.22). Genes: moaA (C7H09_09930, A0A2T1KC38)
  GTP + AH2 + S-adenosyl-L-methionine = (8S)-3',8-cyclo-7,8-dihydroguanosine 5'-triphosphate + 5'-deoxyadenosine + L-methionine + A + H(+) [RHEA:49576]
Member: cyclic pyranopterin monophosphate synthase (EC 4.6.1.17). Genes: moaC (C7H09_06095, A0A2T1KLC3)
  (8S)-3',8-cyclo-7,8-dihydroguanosine 5'-triphosphate = cyclic pyranopterin phosphate + diphosphate [RHEA:49580]
Other members. Genes: moaB (C7H09_03470, A0A2T1KQ47), moaD (C7H09_03460, A0A2T1KQ49)

Pathway: molybdopterin biosynthesis (cofactor biosynthesis) in Marinobacter fuscus.
